L-histidine biosynthesis in Thermosipho japonicus

Class: Amino-acid biosynthesis. Proteins placed by automatic annotation (unreviewed entries).

Sub-pathway: L-histidine from 5-phospho-alpha-D-ribose 1-diphosphate
Step 8 of 9: histidinol-phosphatase (EC 3.1.3.15). Genes: HNP65_001378 (A0A841GGW4)
  L-histidinol phosphate + H2O = L-histidinol + phosphate [RHEA:14465]
